GDP-L-fucose biosynthesis via de novo pathway in Mesorhizobium atlanticum

Class: Nucleotide-sugar biosynthesis. Proteins placed by automatic annotation (unreviewed entries).

Sub-pathway: GDP-L-fucose from GDP-alpha-D-mannose
Step 2 of 2: GDP-L-fucose synthase (EC 1.1.1.271). Genes: fcl (DPM35_06560, A0A330GWQ8)
  GDP-beta-L-fucose + NADP(+) = GDP-4-dehydro-alpha-D-rhamnose + NADPH + H(+) [RHEA:18885]
